# Protein modification > phosphorylation > protein kinase (NEK)

Organism: Chenopodium quinoa
Source: MapMan bin assignment (PLAZA 5.0)

Genes assigned to this bin (10):
AUR62019271 AUR62024385 LOC110688156 AUR62004924 LOC110683578 LOC110707218 LOC110734454 LOC110737115 AUR62032295 LOC110736192

Identifier: 18.4.14
Parent bin: Protein modification > phosphorylation
